A KEGG organism pathway
Organism: Sulfurimonas autotrophica (Prokaryotes > Bacteria > Campylobacterota > Sulfurimonas)
The steps and any description are KEGG's general ones. This genome's genes are matched to them by orthology.

Reaction sequence 1
Step 1: L-Aspartate => 4-Phospho-L-aspartate. ATP + L-Aspartate <=> ADP + 4-Phospho-L-aspartate (R00480, EC 2.7.2.4). Catalysed by aspartate kinase: Saut_1702.
Step 2: 4-Phospho-L-aspartate => L-Aspartate 4-semialdehyde. L-Aspartate 4-semialdehyde + Orthophosphate + NADP+ <=> 4-Phospho-L-aspartate + NADPH + H+ (R02291, EC 1.2.1.11). Catalysed by aspartate-semialdehyde dehydrogenase: Saut_0664.
Step 3: L-Aspartate 4-semialdehyde => (2S,4S)-4-Hydroxy-2,3,4,5-tetrahydrodipicolinate. L-Aspartate 4-semialdehyde + Pyruvate <=> (2S,4S)-4-Hydroxy-2,3,4,5-tetrahydrodipicolinate + H2O (R10147, EC 4.3.3.7). Catalysed by 4-hydroxy-tetrahydrodipicolinate synthase: Saut_0923.
Step 4: (2S,4S)-4-Hydroxy-2,3,4,5-tetrahydrodipicolinate => 2,3,4,5-Tetrahydrodipicolinate. 2,3,4,5-Tetrahydrodipicolinate + NAD+ + H2O <=> (2S,4S)-4-Hydroxy-2,3,4,5-tetrahydrodipicolinate + NADH + H+ (R04198, EC 1.17.1.8). Catalysed by 4-hydroxy-tetrahydrodipicolinate reductase: Saut_1819. Alternatively: 2,3,4,5-Tetrahydrodipicolinate + NADP+ + H2O <=> (2S,4S)-4-Hydroxy-2,3,4,5-tetrahydrodipicolinate + NADPH + H+ (R04199, EC 1.17.1.8). Catalysed by 4-hydroxy-tetrahydrodipicolinate reductase: Saut_1819.
Step 5: 2,3,4,5-Tetrahydrodipicolinate => N-Succinyl-2-L-amino-6-oxoheptanedioate. Succinyl-CoA + 2,3,4,5-Tetrahydrodipicolinate + H2O <=> CoA + N-Succinyl-2-L-amino-6-oxoheptanedioate (R04365, EC 2.3.1.117). Catalysed by 2,3,4,5-tetrahydropyridine-2,6-dicarboxylate N-succinyltransferase: Saut_1204.
Step 6: N-Succinyl-2-L-amino-6-oxoheptanedioate <=> N-Succinyl-LL-2,6-diaminoheptanedioate. N-Succinyl-LL-2,6-diaminoheptanedioate + 2-Oxoglutarate <=> N-Succinyl-2-L-amino-6-oxoheptanedioate + L-Glutamate (R04475, EC 2.6.1.17). Catalysed by acetylornithine/N-succinyldiaminopimelate aminotransferase: Saut_1370.
Step 7: N-Succinyl-LL-2,6-diaminoheptanedioate => LL-2,6-Diaminoheptanedioate. N-Succinyl-LL-2,6-diaminoheptanedioate + H2O <=> Succinate + LL-2,6-Diaminoheptanedioate (R02734, EC 3.5.1.18). Catalysed by succinyl-diaminopimelate desuccinylase: Saut_0752.
Step 8: LL-2,6-Diaminoheptanedioate <=> meso-2,6-Diaminoheptanedioate (R02735, EC 5.1.1.7). Catalysed by diaminopimelate epimerase: Saut_2124.
Step 9: meso-2,6-Diaminoheptanedioate => L-Lysine. meso-2,6-Diaminoheptanedioate <=> L-Lysine + CO2 (R00451, EC 4.1.1.20). Catalysed by diaminopimelate decarboxylase: Saut_1651.

Further reactions
* meso-2,6-Diaminoheptanedioate => UDP-N-acetylmuramoyl-L-alanyl-gamma-D-glutamyl-meso-2,6-diaminopimelate. ATP + UDP-N-acetylmuramoyl-L-alanyl-D-glutamate + meso-2,6-Diaminoheptanedioate <=> ADP + Orthophosphate + UDP-N-acetylmuramoyl-L-alanyl-gamma-D-glutamyl-meso-2,6-diaminopimelate (R02788, EC 6.3.2.13). Catalysed by UDP-N-acetylmuramoyl-L-alanyl-D-glutamate--2,6-diaminopimelate ligase: Saut_0297.
* UDP-N-acetylmuramoyl-L-alanyl-gamma-D-glutamyl-meso-2,6-diaminopimelate => UDP-N-acetylmuramoyl-L-alanyl-D-glutamyl-6-carboxy-L-lysyl-D-alanyl-D-alanine. ATP + UDP-N-acetylmuramoyl-L-alanyl-gamma-D-glutamyl-meso-2,6-diaminopimelate + D-Alanyl-D-alanine <=> ADP + Orthophosphate + UDP-N-acetylmuramoyl-L-alanyl-D-glutamyl-6-carboxy-L-lysyl-D-alanyl-D-alanine (R04617, EC 6.3.2.10). Catalysed by UDP-N-acetylmuramoyl-tripeptide--D-alanyl-D-alanine ligase: Saut_0944.
* L-Homoserine <=> L-Aspartate 4-semialdehyde. L-Homoserine + NAD+ <=> L-Aspartate 4-semialdehyde + NADH + H+ (R01773, EC 1.1.1.3). Catalysed by homoserine dehydrogenase: Saut_1911.
* L-Homoserine <=> L-Aspartate 4-semialdehyde. L-Homoserine + NADP+ <=> L-Aspartate 4-semialdehyde + NADPH + H+ (R01775, EC 1.1.1.3). Catalysed by homoserine dehydrogenase: Saut_1911.

The pathway described above: Lysine biosynthesis - Sulfurimonas autotrophica
KEGG pathway sua00300
Class: Metabolism > Amino acid metabolism

Modules complete in this genome
* Lysine biosynthesis, succinyl-DAP pathway, aspartate => lysine (M00016)
